Organism: Halobacterium salinarum NRC-1 ATCC 700922, genome GCF_000006805.1 (Euryarchaeota); 11 of 15 orthologous groups of one pathway present.

- NuoB, NADH:ubiquinone oxidoreductase 20 kD subunit (chain B) or related Fe-S oxidoreductase (COG0377; EC 7.1.1.2): VNG_RS02520 (WP_010902434.1, 235 aa)
- NuoD, NADH:ubiquinone oxidoreductase 49 kD subunit (chain D) (COG0649; EC 7.1.1.2): VNG_RS02525 (WP_010902435.1, 562 aa)
- NuoK, NADH:ubiquinone oxidoreductase subunit 11 or 4L (chain K) (COG0713; EC 7.1.1.2): VNG_RS02550 (WP_010902440.1, 100 aa)
- NuoA, NADH:ubiquinone oxidoreductase subunit 3 (chain A) (COG0838; EC 7.1.1.2): VNG_RS02515 (WP_010902433.1, 136 aa)
- NuoJ, NADH:ubiquinone oxidoreductase subunit 6 (chain J) (COG0839; EC 7.1.1.2): VNG_RS02540 (WP_010902438.1, 86 aa)
- NuoC, NADH:ubiquinone oxidoreductase 27 kD subunit (chain C) (COG0852; EC 7.1.1.2): VNG_RS02525 (WP_010902435.1, 562 aa)
- NuoH, NADH:ubiquinone oxidoreductase subunit 1 (chain H) (COG1005; EC 7.1.1.2): VNG_RS02530 (WP_012289200.1, 351 aa)
- NuoN, NADH:ubiquinone oxidoreductase subunit 2 (chain N) (COG1007; EC 7.1.1.2): VNG_RS02565 (WP_012289203.1, 495 aa)
- NuoM, NADH:ubiquinone oxidoreductase subunit 4 (chain M) (COG1008; EC 7.1.1.2): VNG_RS02560 (WP_010902442.1, 519 aa)
- NuoL, Membrane H+-translocase/NADH:ubiquinone oxidoreductase subunit 5 (chain L)/Multisubunit Na+/H+ antiporter, MnhA subunit (COG1009; EC 7.1.1.2): VNG_RS02555 (WP_010902441.1, 692 aa)
- NuoI, Formate hydrogenlyase subunit 6/NADH:ubiquinone oxidoreductase 23 kD subunit (chain I) (COG1143; EC 7.1.1.2): VNG_RS02535 (WP_010902437.1, 153 aa), VNG_RS09740 (WP_010903863.1, 106 aa)
Not found in this genome: NuoG (COG1034), NuoF (COG1894), NuoE (COG1905), NDUFA12 (COG3761)

Pathway or system: NADH dehydrogenase.
